Organism: Mus musculus (translated from human by orthology)

Regulation collected from pathway and interaction resources:
- Signalling regulators without a cited paper, each acts on [this gene product]: Prkaa2 [PhosphoSite]
- Phosphorylation at Ser590 by Prkaa2 [PhosphoSite]
- Binding partners, no direction known: App [HINT, InnateDB; PMID 21244100, 21832049]; Coil [HPRD, SPIKE; PMID 16713569]; Katnal1 [HuRI, IntAct; PMID 25416956, 32296183]; Krt31 [HINT, HuRI, IntAct; PMID 33961781, 25416956, 32296183]; Krt33a [HINT, HuRI, IntAct; PMID 33961781, 25416956, 32296183]; Krt33b [HINT, HuRI, IntAct; PMID 33961781, 25416956, 32296183]; Krt34 [HINT, HuRI, IntAct; PMID 33961781, 25416956, 32296183]; Necab2 [HuRI, IntAct; PMID 25416956, 32296183]; Syne4 [HINT, IntAct; PMID 33961781, 25416956]; Ywhab [HINT, IntAct, SPIKE; PMID 17353931, 24255178, 33961781, 35271311, 36931259, 17145710]; Ywhae [HINT, IntAct; PMID 30217970, 35271311, 36931259]; Ywhag [HINT, IntAct, SPIKE; PMID 17353931, 33961781, 35271311, 36931259, 17145710]; Ywhaq [HINT, IntAct, SPIKE; PMID 17353931, 33961781, 35271311, 36931259, 17145710]; Ywhaz [DOMINO, HINT, HPRD, IntAct, SPIKE; PMID 15324660, 17353931, 33961781, 35271311, 36931259, 17145710]

Target: Klc4
Identifier: Q9DBS5
Protein name: Kinesin light chain 4